L-threonine biosynthesis in Trema andersonii

Class: Amino-acid biosynthesis. Proteins placed by automatic annotation (unreviewed entries).

Sub-pathway: L-threonine from L-aspartate
Step 1 of 5: aspartate kinase (EC 2.7.2.4). Genes: PanWU01x14_213400 (A0A2P5BSY9), PanWU01x14_091700 (A0A2P5D6B3)
  L-aspartate + ATP = 4-phospho-L-aspartate + ADP [RHEA:23776]
Step 2 of 5: aspartate-semialdehyde dehydrogenase (EC 1.2.1.11). Genes: PanWU01x14_255180 (A0A2P5BAU0)
  L-aspartate 4-semialdehyde + phosphate + NADP(+) = 4-phospho-L-aspartate + NADPH + H(+) [RHEA:24284]
Step 3 of 5: homoserine dehydrogenase (EC 1.1.1.3). Genes: PanWU01x14_161200 (A0A2P5CDP8)
  L-homoserine + NADP(+) = L-aspartate 4-semialdehyde + NADPH + H(+) [RHEA:15761]
Step 4 of 5: homoserine kinase (EC 2.7.1.39). Genes: PanWU01x14_045870 (A0A2P5DPL8)
  L-homoserine + ATP = O-phospho-L-homoserine + ADP + H(+) [RHEA:13985]
Step 5 of 5: threonine synthase (EC 4.2.3.1). Genes: PanWU01x14_305190 (A0A2P5AS93), PanWU01x14_246920 (A0A2P5BE61)
  O-phospho-L-homoserine + H2O = L-threonine + phosphate [RHEA:10840]

Not placed at a step:
Other members. Genes: PanWU01x14_330840 (A0A2P5AHY0)
